L-methionine biosynthesis via de novo pathway in Desulfonispora thiosulfatigenes DSM 11270

Class: Amino-acid biosynthesis. Proteins placed by automatic annotation (unreviewed entries).

Sub-pathway: L-homoserine from L-aspartate
Step 1 of 3: aspartate kinase (EC 2.7.2.4). Genes: SAMN00017405_0228 (A0A1W1VMI6), SAMN00017405_0218 (A0A1W1VMN6)
  L-aspartate + ATP = 4-phospho-L-aspartate + ADP [RHEA:23776]
Step 2 of 3: aspartate-semialdehyde dehydrogenase (EC 1.2.1.11). Genes: asd (SAMN00017405_0227, A0A1W1VMC3)
  L-aspartate 4-semialdehyde + phosphate + NADP(+) = 4-phospho-L-aspartate + NADPH + H(+) [RHEA:24284]
Step 3 of 3: homoserine dehydrogenase (EC 1.1.1.3). Genes: SAMN00017405_0216 (A0A1W1VMD9)
  L-homoserine + NADP(+) = L-aspartate 4-semialdehyde + NADPH + H(+) [RHEA:15761]

Sub-pathway: L-methionine from L-homocysteine (MetH route)
Step 1 of 1: methionine synthase (EC 2.1.1.13). Genes: SAMN00017405_1188 (A0A1W1V0F4)
  (6S)-5-methyl-5,6,7,8-tetrahydrofolate + L-homocysteine = (6S)-5,6,7,8-tetrahydrofolate + L-methionine [RHEA:11172]

Sub-pathway: O-acetyl-L-homoserine from L-homoserine
Step 1 of 1: homoserine O-acetyltransferase (EC 2.3.1.31). Genes: metAA (SAMN00017405_1266, A0A1W1V1S5)
  L-homoserine + acetyl-CoA = O-acetyl-L-homoserine + CoA [RHEA:13701]
